Pathway: Xylene degradation - Klebsiella huaxiensis
KEGG pathway klw00622
Organism: Klebsiella huaxiensis (Prokaryotes > Bacteria > Enterobacteria > Klebsiella)
The steps and any description are KEGG's general ones. This genome's genes are matched to them by orthology.
Class: Metabolism > Xenobiotics biodegradation and metabolism

Reactions
  p-Tolualdehyde => Toluate. p-Tolualdehyde + NADP+ + H2O <=> Toluate + NADPH + H+ (R05289, EC 1.2.1.28). Catalysed by benzaldehyde dehydrogenase (NAD): DA718_15175.
  2-Methylbenzaldehyde => o-Toluate. 2-Methylbenzaldehyde + NADP+ + H2O <=> o-Toluate + NADPH + H+ (R05663, EC 1.2.1.28). Catalysed by benzaldehyde dehydrogenase (NAD): DA718_15175.
  3-Methylbenzaldehyde => m-Methylbenzoate. 3-Methylbenzaldehyde + NADP+ + H2O <=> m-Methylbenzoate + NADPH + H+ (R05664, EC 1.2.1.28). Catalysed by benzaldehyde dehydrogenase (NAD): DA718_15175.
  2-Hydroxy-2,4-pentadienoate => 4-Hydroxy-2-oxopentanoate. 2-Hydroxy-2,4-pentadienoate + H2O <=> 4-Hydroxy-2-oxopentanoate (R02601, EC 4.2.1.80). Catalysed by 2-keto-4-pentenoate hydratase: mhpD (DA718_12100).
  4-Hydroxy-2-oxopentanoate => Pyruvate + Acetaldehyde. Acetaldehyde + Pyruvate <=> 4-Hydroxy-2-oxopentanoate (R00750, EC 4.1.3.39). Catalysed by 4-hydroxy 2-oxovalerate aldolase: dmpG (DA718_12110).
  Acetaldehyde <=> Acetyl-CoA. Acetaldehyde + CoA + NAD+ <=> Acetyl-CoA + NADH + H+ (R00228, EC 1.2.1.10). Catalysed by acetaldehyde dehydrogenase: DA718_12105.
  2-Hydroxy-5-methyl-cis,cis-muconate <=> 2-Oxo-5-methyl-cis-muconate (R05389, EC 5.3.2.6). Catalysed by 4-oxalocrotonate tautomerase: pptA (DA718_13920).
